L-cysteine biosynthesis in Sulfurihydrogenibium azorense Az-Fu1

Class: Amino-acid biosynthesis. Proteins placed by automatic annotation (unreviewed entries).

Sub-pathway: L-cysteine from L-serine
Step 2 of 2: cysteine synthase (EC 2.5.1.47). Genes: cysM (SULAZ_1060, C1DV96)
  O-acetyl-L-serine + hydrogen sulfide = L-cysteine + acetate [RHEA:14829]
